A KEGG organism pathway
Organism: Streptomyces qinzhouensis (Prokaryotes > Bacteria > Actinomycetota > Streptomyces)
The steps and any description are KEGG's general ones. This genome's genes are matched to them by orthology.

[Reactions]
- Geranylgeranyl diphosphate => Prephytoene diphosphate. 2 Geranylgeranyl diphosphate <=> Diphosphate + Prephytoene diphosphate (R02065, EC 2.5.1.32). Catalysed by 15-cis-phytoene synthase: hpnD (FQU76_29295).
- Prephytoene diphosphate => 15-cis-Phytoene. Prephytoene diphosphate <=> Diphosphate + 15-cis-Phytoene (R04218, EC 2.5.1.32). Catalysed by 15-cis-phytoene synthase: hpnD.
- Prephytoene diphosphate => 15-cis-Phytoene. Prephytoene diphosphate <=> all-trans-Phytoene + Diphosphate (R07270, EC 2.5.1.32). Catalysed by 15-cis-phytoene synthase: hpnD.

This pathway is Carotenoid biosynthesis - Streptomyces qinzhouensis.
KEGG pathway sqz00906
Class: Metabolism > Metabolism of terpenoids and polyketides
